Glycerophospholipid metabolism in Eremothecium sinecaudum (part 6 of 7)
Subsystem of ecModel (Yeast-Species-GEMs, ec_Eremothecium_sinecaudum_GEM), a genome-scale metabolic model of Eremothecium sinecaudum. It holds 895 reactions and 38 genes.

658. MLCL (1-16:1, 2-18:1, 4-18:1):PC (1-16:1, 2-16:1) acyltransferase, mitochondrial membrane, EC 2.3.1.23
   monolysocardiolipin (1-16:1, 2-18:1, 4-18:1) + phosphatidylcholine (1-16:1, 2-16:1) → cardiolipin (1-16:1, 2-18:1, 3-16:1, 4-18:1) + 1-acylglycerophosphocholine (16:1)  (mitochondrial membrane)
   Genes: TAZ1

659. MLCL (1-16:1, 2-18:1, 4-18:1):PC (1-16:1, 2-16:1) acyltransferase, mitochondrial membrane (reversible), EC 2.3.1.23
   cardiolipin (1-16:1, 2-18:1, 3-16:1, 4-18:1) + 1-acylglycerophosphocholine (16:1) → monolysocardiolipin (1-16:1, 2-18:1, 4-18:1) + phosphatidylcholine (1-16:1, 2-16:1)  (mitochondrial membrane)
   Genes: TAZ1

660. MLCL (1-16:1, 2-18:1, 4-18:1):PC (1-18:0, 2-16:1) acyltransferase, mitochondrial membrane, EC 2.3.1.23
   monolysocardiolipin (1-16:1, 2-18:1, 4-18:1) + phosphatidylcholine (1-18:0, 2-16:1) → cardiolipin (1-16:1, 2-18:1, 3-16:1, 4-18:1) + 1-acylglycerophosphocholine (18:0)  (mitochondrial membrane)
   Genes: TAZ1

661. MLCL (1-16:1, 2-18:1, 4-18:1):PC (1-18:0, 2-16:1) acyltransferase, mitochondrial membrane (reversible), EC 2.3.1.23
   cardiolipin (1-16:1, 2-18:1, 3-16:1, 4-18:1) + 1-acylglycerophosphocholine (18:0) → monolysocardiolipin (1-16:1, 2-18:1, 4-18:1) + phosphatidylcholine (1-18:0, 2-16:1)  (mitochondrial membrane)
   Genes: TAZ1

662. MLCL (1-16:1, 2-18:1, 4-18:1):PC (1-18:1, 2-16:1) acyltransferase, mitochondrial membrane, EC 2.3.1.23
   monolysocardiolipin (1-16:1, 2-18:1, 4-18:1) + phosphatidylcholine (1-18:1, 2-16:1) → cardiolipin (1-16:1, 2-18:1, 3-16:1, 4-18:1) + 1-acylglycerophosphocholine (18:1)  (mitochondrial membrane)
   Genes: TAZ1

663. MLCL (1-16:1, 2-18:1, 4-18:1):PC (1-18:1, 2-16:1) acyltransferase, mitochondrial membrane (reversible), EC 2.3.1.23
   cardiolipin (1-16:1, 2-18:1, 3-16:1, 4-18:1) + 1-acylglycerophosphocholine (18:1) → monolysocardiolipin (1-16:1, 2-18:1, 4-18:1) + phosphatidylcholine (1-18:1, 2-16:1)  (mitochondrial membrane)
   Genes: TAZ1

664. MLCL (1-16:1, 2-18:1, 4-18:1):PC (1-16:0, 2-18:1) acyltransferase, mitochondrial membrane, EC 2.3.1.23
   monolysocardiolipin (1-16:1, 2-18:1, 4-18:1) + phosphatidylcholine (1-16:0, 2-18:1) → 1-acylglycerophosphocholine (16:0) + cardiolipin (1-16:1, 2-18:1, 3-18:1, 4-18:1)  (mitochondrial membrane)
   Genes: TAZ1

665. MLCL (2-18:1, 3-16:0, 4-18:1):PC (1-16:0, 2-18:1) acyltransferase, mitochondrial membrane (reversible), EC 2.3.1.23
   1-acylglycerophosphocholine (16:0) + cardiolipin (1-18:1, 2-18:1, 3-16:0, 4-18:1) → monolysocardiolipin (2-18:1, 3-16:0, 4-18:1) + phosphatidylcholine (1-16:0, 2-18:1)  (mitochondrial membrane)
   Genes: TAZ1

666. MLCL (2-18:1, 3-16:0, 4-18:1):PC (1-16:1, 2-16:1) acyltransferase, mitochondrial membrane, EC 2.3.1.23
   monolysocardiolipin (2-18:1, 3-16:0, 4-18:1) + phosphatidylcholine (1-16:1, 2-16:1) → cardiolipin (1-16:1, 2-18:1, 3-16:0, 4-18:1) + 1-acylglycerophosphocholine (16:1)  (mitochondrial membrane)
   Genes: TAZ1

667. MLCL (2-18:1, 3-16:0, 4-18:1):PC (1-16:1, 2-16:1) acyltransferase, mitochondrial membrane (reversible), EC 2.3.1.23
   cardiolipin (1-16:1, 2-18:1, 3-16:0, 4-18:1) + 1-acylglycerophosphocholine (16:1) → monolysocardiolipin (2-18:1, 3-16:0, 4-18:1) + phosphatidylcholine (1-16:1, 2-16:1)  (mitochondrial membrane)
   Genes: TAZ1

668. MLCL (2-18:1, 3-16:0, 4-18:1):PC (1-18:0, 2-16:1) acyltransferase, mitochondrial membrane, EC 2.3.1.23
   monolysocardiolipin (2-18:1, 3-16:0, 4-18:1) + phosphatidylcholine (1-18:0, 2-16:1) → cardiolipin (1-16:1, 2-18:1, 3-16:0, 4-18:1) + 1-acylglycerophosphocholine (18:0)  (mitochondrial membrane)
   Genes: TAZ1

669. MLCL (2-18:1, 3-16:0, 4-18:1):PC (1-18:0, 2-16:1) acyltransferase, mitochondrial membrane (reversible), EC 2.3.1.23
   cardiolipin (1-16:1, 2-18:1, 3-16:0, 4-18:1) + 1-acylglycerophosphocholine (18:0) → monolysocardiolipin (2-18:1, 3-16:0, 4-18:1) + phosphatidylcholine (1-18:0, 2-16:1)  (mitochondrial membrane)
   Genes: TAZ1

670. MLCL (2-18:1, 3-16:0, 4-18:1):PC (1-18:1, 2-16:1) acyltransferase, mitochondrial membrane, EC 2.3.1.23
   monolysocardiolipin (2-18:1, 3-16:0, 4-18:1) + phosphatidylcholine (1-18:1, 2-16:1) → cardiolipin (1-16:1, 2-18:1, 3-16:0, 4-18:1) + 1-acylglycerophosphocholine (18:1)  (mitochondrial membrane)
   Genes: TAZ1

671. MLCL (2-18:1, 3-16:0, 4-18:1):PC (1-18:1, 2-16:1) acyltransferase, mitochondrial membrane (reversible), EC 2.3.1.23
   cardiolipin (1-16:1, 2-18:1, 3-16:0, 4-18:1) + 1-acylglycerophosphocholine (18:1) → monolysocardiolipin (2-18:1, 3-16:0, 4-18:1) + phosphatidylcholine (1-18:1, 2-16:1)  (mitochondrial membrane)
   Genes: TAZ1

672. MLCL (2-18:1, 3-16:0, 4-18:1):PC (1-16:1, 2-18:1) acyltransferase, mitochondrial membrane, EC 2.3.1.23
   monolysocardiolipin (2-18:1, 3-16:0, 4-18:1) + phosphatidylcholine (1-16:1, 2-18:1) → 1-acylglycerophosphocholine (16:1) + cardiolipin (1-18:1, 2-18:1, 3-16:0, 4-18:1)  (mitochondrial membrane)
   Genes: TAZ1

673. MLCL (2-18:1, 3-16:0, 4-18:1):PC (1-16:1, 2-18:1) acyltransferase, mitochondrial membrane (reversible), EC 2.3.1.23
   1-acylglycerophosphocholine (16:1) + cardiolipin (1-18:1, 2-18:1, 3-16:0, 4-18:1) → monolysocardiolipin (2-18:1, 3-16:0, 4-18:1) + phosphatidylcholine (1-16:1, 2-18:1)  (mitochondrial membrane)
   Genes: TAZ1

674. MLCL (2-18:1, 3-16:0, 4-18:1):PC (1-18:0, 2-18:1) acyltransferase, mitochondrial membrane, EC 2.3.1.23
   monolysocardiolipin (2-18:1, 3-16:0, 4-18:1) + phosphatidylcholine (1-18:0, 2-18:1) → 1-acylglycerophosphocholine (18:0) + cardiolipin (1-18:1, 2-18:1, 3-16:0, 4-18:1)  (mitochondrial membrane)
   Genes: TAZ1

675. MLCL (2-18:1, 3-18:0, 4-16:1):PC (1-18:0, 2-18:1) acyltransferase, mitochondrial membrane (reversible), EC 2.3.1.23
   1-acylglycerophosphocholine (18:0) + cardiolipin (1-18:1, 2-18:1, 3-18:0, 4-16:1) → monolysocardiolipin (2-18:1, 3-18:0, 4-16:1) + phosphatidylcholine (1-18:0, 2-18:1)  (mitochondrial membrane)
   Genes: TAZ1

676. MLCL (2-18:1, 3-16:1, 4-18:1):PC (1-18:0, 2-18:1) acyltransferase, mitochondrial membrane, EC 2.3.1.23
   monolysocardiolipin (2-18:1, 3-16:1, 4-18:1) + phosphatidylcholine (1-18:0, 2-18:1) → 1-acylglycerophosphocholine (18:0) + cardiolipin (1-18:1, 2-18:1, 3-16:1, 4-18:1)  (mitochondrial membrane)
   Genes: TAZ1

677. MLCL (2-18:1, 3-18:1, 4-16:1):PC (1-18:0, 2-18:1) acyltransferase, mitochondrial membrane (reversible), EC 2.3.1.23
   1-acylglycerophosphocholine (18:0) + cardiolipin (1-18:1, 2-18:1, 3-18:1, 4-16:1) → monolysocardiolipin (2-18:1, 3-18:1, 4-16:1) + phosphatidylcholine (1-18:0, 2-18:1)  (mitochondrial membrane)
   Genes: TAZ1

678. MLCL (1-16:0, 2-16:1, 4-16:1):PC (1-18:0, 2-18:1) acyltransferase, mitochondrial membrane, EC 2.3.1.23
   monolysocardiolipin (1-16:0, 2-16:1, 4-16:1) + phosphatidylcholine (1-18:0, 2-18:1) → cardiolipin (1-16:0, 2-16:1, 3-18:1, 4-16:1) + 1-acylglycerophosphocholine (18:0)  (mitochondrial membrane)
   Genes: TAZ1

679. CL (1-16:0, 2-16:1, 3-18:1, 4-16:1) phospholipase (1-position), mitochondrial membrane, EC 3.5.1.-
   H2O + cardiolipin (1-16:0, 2-16:1, 3-18:1, 4-16:1) → H+ + palmitate + monolysocardiolipin (2-16:1, 3-18:1, 4-16:1)  (mitochondrial membrane)
   Genes: AW171_hschr2407

680. MLCL (1-16:0, 2-16:1, 4-16:1):PC (1-16:0, 2-18:1) acyltransferase, mitochondrial membrane (reversible), EC 2.3.1.23
   cardiolipin (1-16:0, 2-16:1, 3-18:1, 4-16:1) + 1-acylglycerophosphocholine (16:0) → monolysocardiolipin (1-16:0, 2-16:1, 4-16:1) + phosphatidylcholine (1-16:0, 2-18:1)  (mitochondrial membrane)
   Genes: TAZ1

681. MLCL (1-16:0, 2-16:1, 4-16:1):PC (1-16:0, 2-16:1) acyltransferase, mitochondrial membrane, EC 2.3.1.23
   monolysocardiolipin (1-16:0, 2-16:1, 4-16:1) + phosphatidylcholine (1-16:0, 2-16:1) → cardiolipin (1-16:0, 2-16:1, 3-16:1, 4-16:1) + 1-acylglycerophosphocholine (16:0)  (mitochondrial membrane)
   Genes: TAZ1

682. CL (1-16:0, 2-16:1, 3-16:1, 4-16:1) phospholipase (1-position), mitochondrial membrane, EC 3.5.1.-
   H2O + cardiolipin (1-16:0, 2-16:1, 3-16:1, 4-16:1) → H+ + palmitate + monolysocardiolipin (2-16:1, 3-16:1, 4-16:1)  (mitochondrial membrane)
   Genes: AW171_hschr2407

683. MLCL (1-16:0, 2-16:1, 4-16:1):PC (1-16:0, 2-16:1) acyltransferase, mitochondrial membrane (reversible), EC 2.3.1.23
   cardiolipin (1-16:0, 2-16:1, 3-16:1, 4-16:1) + 1-acylglycerophosphocholine (16:0) → monolysocardiolipin (1-16:0, 2-16:1, 4-16:1) + phosphatidylcholine (1-16:0, 2-16:1)  (mitochondrial membrane)
   Genes: TAZ1

684. MLCL (1-16:0, 2-16:1, 4-16:1):PC (1-16:1, 2-16:1) acyltransferase, mitochondrial membrane, EC 2.3.1.23
   monolysocardiolipin (1-16:0, 2-16:1, 4-16:1) + phosphatidylcholine (1-16:1, 2-16:1) → cardiolipin (1-16:0, 2-16:1, 3-16:1, 4-16:1) + 1-acylglycerophosphocholine (16:1)  (mitochondrial membrane)
   Genes: TAZ1

685. MLCL (1-16:0, 2-16:1, 4-16:1):PC (1-16:1, 2-16:1) acyltransferase, mitochondrial membrane (reversible), EC 2.3.1.23
   cardiolipin (1-16:0, 2-16:1, 3-16:1, 4-16:1) + 1-acylglycerophosphocholine (16:1) → monolysocardiolipin (1-16:0, 2-16:1, 4-16:1) + phosphatidylcholine (1-16:1, 2-16:1)  (mitochondrial membrane)
   Genes: TAZ1

686. MLCL (1-16:0, 2-16:1, 4-16:1):PC (1-18:0, 2-16:1) acyltransferase, mitochondrial membrane, EC 2.3.1.23
   monolysocardiolipin (1-16:0, 2-16:1, 4-16:1) + phosphatidylcholine (1-18:0, 2-16:1) → cardiolipin (1-16:0, 2-16:1, 3-16:1, 4-16:1) + 1-acylglycerophosphocholine (18:0)  (mitochondrial membrane)
   Genes: TAZ1

687. MLCL (1-16:0, 2-16:1, 4-16:1):PC (1-18:0, 2-16:1) acyltransferase, mitochondrial membrane (reversible), EC 2.3.1.23
   cardiolipin (1-16:0, 2-16:1, 3-16:1, 4-16:1) + 1-acylglycerophosphocholine (18:0) → monolysocardiolipin (1-16:0, 2-16:1, 4-16:1) + phosphatidylcholine (1-18:0, 2-16:1)  (mitochondrial membrane)
   Genes: TAZ1

688. MLCL (1-16:0, 2-16:1, 4-16:1):PC (1-18:1, 2-16:1) acyltransferase, mitochondrial membrane, EC 2.3.1.23
   monolysocardiolipin (1-16:0, 2-16:1, 4-16:1) + phosphatidylcholine (1-18:1, 2-16:1) → cardiolipin (1-16:0, 2-16:1, 3-16:1, 4-16:1) + 1-acylglycerophosphocholine (18:1)  (mitochondrial membrane)
   Genes: TAZ1

689. MLCL (1-16:0, 2-16:1, 4-16:1):PC (1-18:1, 2-16:1) acyltransferase, mitochondrial membrane (reversible), EC 2.3.1.23
   cardiolipin (1-16:0, 2-16:1, 3-16:1, 4-16:1) + 1-acylglycerophosphocholine (18:1) → monolysocardiolipin (1-16:0, 2-16:1, 4-16:1) + phosphatidylcholine (1-18:1, 2-16:1)  (mitochondrial membrane)
   Genes: TAZ1

690. MLCL (1-16:0, 2-16:1, 4-16:1):PC (1-16:0, 2-18:1) acyltransferase, mitochondrial membrane, EC 2.3.1.23
   monolysocardiolipin (1-16:0, 2-16:1, 4-16:1) + phosphatidylcholine (1-16:0, 2-18:1) → cardiolipin (1-16:0, 2-16:1, 3-18:1, 4-16:1) + 1-acylglycerophosphocholine (16:0)  (mitochondrial membrane)
   Genes: TAZ1

691. MLCL (1-16:0, 2-16:1, 4-16:1):PC (1-16:1, 2-18:1) acyltransferase, mitochondrial membrane (reversible), EC 2.3.1.23
   cardiolipin (1-16:0, 2-16:1, 3-18:1, 4-16:1) + 1-acylglycerophosphocholine (16:1) → monolysocardiolipin (1-16:0, 2-16:1, 4-16:1) + phosphatidylcholine (1-16:1, 2-18:1)  (mitochondrial membrane)
   Genes: TAZ1

692. MLCL (1-16:0, 2-16:1, 4-16:1):PC (1-16:1, 2-18:1) acyltransferase, mitochondrial membrane, EC 2.3.1.23
   monolysocardiolipin (1-16:0, 2-16:1, 4-16:1) + phosphatidylcholine (1-16:1, 2-18:1) → cardiolipin (1-16:0, 2-16:1, 3-18:1, 4-16:1) + 1-acylglycerophosphocholine (16:1)  (mitochondrial membrane)
   Genes: TAZ1

693. MLCL (1-16:0, 2-16:1, 4-16:1):PC (1-18:0, 2-18:1) acyltransferase, mitochondrial membrane (reversible), EC 2.3.1.23
   cardiolipin (1-16:0, 2-16:1, 3-18:1, 4-16:1) + 1-acylglycerophosphocholine (18:0) → monolysocardiolipin (1-16:0, 2-16:1, 4-16:1) + phosphatidylcholine (1-18:0, 2-18:1)  (mitochondrial membrane)
   Genes: TAZ1

694. MLCL (1-16:0, 2-16:1, 4-16:1):PC (1-18:1, 2-18:1) acyltransferase, mitochondrial membrane, EC 2.3.1.23
   monolysocardiolipin (1-16:0, 2-16:1, 4-16:1) + phosphatidylcholine (1-18:1, 2-18:1) → cardiolipin (1-16:0, 2-16:1, 3-18:1, 4-16:1) + 1-acylglycerophosphocholine (18:1)  (mitochondrial membrane)
   Genes: TAZ1

695. MLCL (1-16:0, 2-16:1, 4-16:1):PC (1-18:1, 2-18:1) acyltransferase, mitochondrial membrane (reversible), EC 2.3.1.23
   cardiolipin (1-16:0, 2-16:1, 3-18:1, 4-16:1) + 1-acylglycerophosphocholine (18:1) → monolysocardiolipin (1-16:0, 2-16:1, 4-16:1) + phosphatidylcholine (1-18:1, 2-18:1)  (mitochondrial membrane)
   Genes: TAZ1

696. MLCL (2-18:1, 3-16:0, 4-18:1):PC (1-18:1, 2-18:1) acyltransferase, mitochondrial membrane, EC 2.3.1.23
   monolysocardiolipin (2-18:1, 3-16:0, 4-18:1) + phosphatidylcholine (1-18:1, 2-18:1) → 1-acylglycerophosphocholine (18:1) + cardiolipin (1-18:1, 2-18:1, 3-16:0, 4-18:1)  (mitochondrial membrane)
   Genes: TAZ1

697. MLCL (2-18:1, 3-18:1, 4-16:1):PC (1-18:1, 2-18:1) acyltransferase, mitochondrial membrane (reversible), EC 2.3.1.23
   1-acylglycerophosphocholine (18:1) + cardiolipin (1-18:1, 2-18:1, 3-18:1, 4-16:1) → monolysocardiolipin (2-18:1, 3-18:1, 4-16:1) + phosphatidylcholine (1-18:1, 2-18:1)  (mitochondrial membrane)
   Genes: TAZ1

698. MLCL (2-18:1, 3-16:1, 4-18:1):PC (1-18:1, 2-18:1) acyltransferase, mitochondrial membrane, EC 2.3.1.23
   monolysocardiolipin (2-18:1, 3-16:1, 4-18:1) + phosphatidylcholine (1-18:1, 2-18:1) → 1-acylglycerophosphocholine (18:1) + cardiolipin (1-18:1, 2-18:1, 3-16:1, 4-18:1)  (mitochondrial membrane)
   Genes: TAZ1

699. MLCL (2-18:1, 3-16:0, 4-18:1):PC (1-18:1, 2-18:1) acyltransferase, mitochondrial membrane (reversible), EC 2.3.1.23
   1-acylglycerophosphocholine (18:1) + cardiolipin (1-18:1, 2-18:1, 3-16:0, 4-18:1) → monolysocardiolipin (2-18:1, 3-16:0, 4-18:1) + phosphatidylcholine (1-18:1, 2-18:1)  (mitochondrial membrane)
   Genes: TAZ1

700. MLCL (1-16:0, 2-16:1, 4-18:1):PC (1-18:1, 2-18:1) acyltransferase, mitochondrial membrane, EC 2.3.1.23
   monolysocardiolipin (1-16:0, 2-16:1, 4-18:1) + phosphatidylcholine (1-18:1, 2-18:1) → 1-acylglycerophosphocholine (18:1) + cardiolipin (1-16:0, 2-16:1, 3-18:1, 4-18:1)  (mitochondrial membrane)
   Genes: TAZ1

701. MLCL (2-18:1, 3-16:1, 4-18:1):PC (1-18:1, 2-18:1) acyltransferase, mitochondrial membrane (reversible), EC 2.3.1.23
   1-acylglycerophosphocholine (18:1) + cardiolipin (1-18:1, 2-18:1, 3-16:1, 4-18:1) → monolysocardiolipin (2-18:1, 3-16:1, 4-18:1) + phosphatidylcholine (1-18:1, 2-18:1)  (mitochondrial membrane)
   Genes: TAZ1

702. MLCL (2-18:1, 3-16:1, 4-18:1):PC (1-16:0, 2-18:1) acyltransferase, mitochondrial membrane, EC 2.3.1.23
   monolysocardiolipin (2-18:1, 3-16:1, 4-18:1) + phosphatidylcholine (1-16:0, 2-18:1) → 1-acylglycerophosphocholine (16:0) + cardiolipin (1-18:1, 2-18:1, 3-16:1, 4-18:1)  (mitochondrial membrane)
   Genes: TAZ1

703. MLCL (2-18:1, 3-16:1, 4-18:1):PC (1-16:0, 2-18:1) acyltransferase, mitochondrial membrane (reversible), EC 2.3.1.23
   1-acylglycerophosphocholine (16:0) + cardiolipin (1-18:1, 2-18:1, 3-16:1, 4-18:1) → monolysocardiolipin (2-18:1, 3-16:1, 4-18:1) + phosphatidylcholine (1-16:0, 2-18:1)  (mitochondrial membrane)
   Genes: TAZ1

704. MLCL (2-18:1, 3-16:1, 4-18:1):PC (1-16:1, 2-18:1) acyltransferase, mitochondrial membrane, EC 2.3.1.23
   monolysocardiolipin (2-18:1, 3-16:1, 4-18:1) + phosphatidylcholine (1-16:1, 2-18:1) → 1-acylglycerophosphocholine (16:1) + cardiolipin (1-18:1, 2-18:1, 3-16:1, 4-18:1)  (mitochondrial membrane)
   Genes: TAZ1

705. MLCL (2-18:1, 3-16:1, 4-18:1):PC (1-16:1, 2-18:1) acyltransferase, mitochondrial membrane (reversible), EC 2.3.1.23
   1-acylglycerophosphocholine (16:1) + cardiolipin (1-18:1, 2-18:1, 3-16:1, 4-18:1) → monolysocardiolipin (2-18:1, 3-16:1, 4-18:1) + phosphatidylcholine (1-16:1, 2-18:1)  (mitochondrial membrane)
   Genes: TAZ1

706. MLCL (1-16:0, 2-16:1, 4-18:1):PC (1-16:1, 2-18:1) acyltransferase, mitochondrial membrane, EC 2.3.1.23
   monolysocardiolipin (1-16:0, 2-16:1, 4-18:1) + phosphatidylcholine (1-16:1, 2-18:1) → 1-acylglycerophosphocholine (16:1) + cardiolipin (1-16:0, 2-16:1, 3-18:1, 4-18:1)  (mitochondrial membrane)
   Genes: TAZ1

707. MLCL (1-16:0, 2-16:1, 4-18:1):PC (1-16:1, 2-16:1) acyltransferase, mitochondrial membrane (reversible), EC 2.3.1.23
   cardiolipin (1-16:0, 2-16:1, 3-16:1, 4-18:1) + 1-acylglycerophosphocholine (16:1) → monolysocardiolipin (1-16:0, 2-16:1, 4-18:1) + phosphatidylcholine (1-16:1, 2-16:1)  (mitochondrial membrane)
   Genes: TAZ1

708. MLCL (1-16:0, 2-16:1, 4-18:1):PC (1-16:0, 2-16:1) acyltransferase, mitochondrial membrane, EC 2.3.1.23
   monolysocardiolipin (1-16:0, 2-16:1, 4-18:1) + phosphatidylcholine (1-16:0, 2-16:1) → cardiolipin (1-16:0, 2-16:1, 3-16:1, 4-18:1) + 1-acylglycerophosphocholine (16:0)  (mitochondrial membrane)
   Genes: TAZ1

709. CL (1-16:0, 2-16:1, 3-16:1, 4-18:1) phospholipase (1-position), mitochondrial membrane, EC 3.5.1.-
   H2O + cardiolipin (1-16:0, 2-16:1, 3-16:1, 4-18:1) → H+ + palmitate + monolysocardiolipin (2-16:1, 3-16:1, 4-18:1)  (mitochondrial membrane)
   Genes: AW171_hschr2407

710. MLCL (1-16:0, 2-16:1, 4-18:1):PC (1-16:0, 2-16:1) acyltransferase, mitochondrial membrane (reversible), EC 2.3.1.23
   cardiolipin (1-16:0, 2-16:1, 3-16:1, 4-18:1) + 1-acylglycerophosphocholine (16:0) → monolysocardiolipin (1-16:0, 2-16:1, 4-18:1) + phosphatidylcholine (1-16:0, 2-16:1)  (mitochondrial membrane)
   Genes: TAZ1

711. MLCL (1-16:0, 2-16:1, 4-18:1):PC (1-16:1, 2-16:1) acyltransferase, mitochondrial membrane, EC 2.3.1.23
   monolysocardiolipin (1-16:0, 2-16:1, 4-18:1) + phosphatidylcholine (1-16:1, 2-16:1) → cardiolipin (1-16:0, 2-16:1, 3-16:1, 4-18:1) + 1-acylglycerophosphocholine (16:1)  (mitochondrial membrane)
   Genes: TAZ1

712. MLCL (1-16:0, 2-16:1, 4-18:1):PC (1-18:0, 2-16:1) acyltransferase, mitochondrial membrane (reversible), EC 2.3.1.23
   cardiolipin (1-16:0, 2-16:1, 3-16:1, 4-18:1) + 1-acylglycerophosphocholine (18:0) → monolysocardiolipin (1-16:0, 2-16:1, 4-18:1) + phosphatidylcholine (1-18:0, 2-16:1)  (mitochondrial membrane)
   Genes: TAZ1

713. MLCL (1-16:0, 2-16:1, 4-18:1):PC (1-18:0, 2-16:1) acyltransferase, mitochondrial membrane, EC 2.3.1.23
   monolysocardiolipin (1-16:0, 2-16:1, 4-18:1) + phosphatidylcholine (1-18:0, 2-16:1) → cardiolipin (1-16:0, 2-16:1, 3-16:1, 4-18:1) + 1-acylglycerophosphocholine (18:0)  (mitochondrial membrane)
   Genes: TAZ1

714. MLCL (1-16:0, 2-16:1, 4-18:1):PC (1-18:1, 2-16:1) acyltransferase, mitochondrial membrane (reversible), EC 2.3.1.23
   cardiolipin (1-16:0, 2-16:1, 3-16:1, 4-18:1) + 1-acylglycerophosphocholine (18:1) → monolysocardiolipin (1-16:0, 2-16:1, 4-18:1) + phosphatidylcholine (1-18:1, 2-16:1)  (mitochondrial membrane)
   Genes: TAZ1

715. MLCL (1-16:0, 2-16:1, 4-18:1):PC (1-18:1, 2-16:1) acyltransferase, mitochondrial membrane, EC 2.3.1.23
   monolysocardiolipin (1-16:0, 2-16:1, 4-18:1) + phosphatidylcholine (1-18:1, 2-16:1) → cardiolipin (1-16:0, 2-16:1, 3-16:1, 4-18:1) + 1-acylglycerophosphocholine (18:1)  (mitochondrial membrane)
   Genes: TAZ1

716. MLCL (1-16:0, 2-16:1, 4-18:1):PC (1-18:1, 2-18:1) acyltransferase, mitochondrial membrane (reversible), EC 2.3.1.23
   1-acylglycerophosphocholine (18:1) + cardiolipin (1-16:0, 2-16:1, 3-18:1, 4-18:1) → monolysocardiolipin (1-16:0, 2-16:1, 4-18:1) + phosphatidylcholine (1-18:1, 2-18:1)  (mitochondrial membrane)
   Genes: TAZ1

717. MLCL (1-16:0, 2-16:1, 4-18:1):PC (1-16:0, 2-18:1) acyltransferase, mitochondrial membrane, EC 2.3.1.23
   monolysocardiolipin (1-16:0, 2-16:1, 4-18:1) + phosphatidylcholine (1-16:0, 2-18:1) → 1-acylglycerophosphocholine (16:0) + cardiolipin (1-16:0, 2-16:1, 3-18:1, 4-18:1)  (mitochondrial membrane)
   Genes: TAZ1

718. MLCL (1-16:0, 2-16:1, 4-18:1):PC (1-16:0, 2-18:1) acyltransferase, mitochondrial membrane (reversible), EC 2.3.1.23
   1-acylglycerophosphocholine (16:0) + cardiolipin (1-16:0, 2-16:1, 3-18:1, 4-18:1) → monolysocardiolipin (1-16:0, 2-16:1, 4-18:1) + phosphatidylcholine (1-16:0, 2-18:1)  (mitochondrial membrane)
   Genes: TAZ1

719. MLCL (1-16:0, 2-16:1, 4-18:1):PC (1-18:0, 2-18:1) acyltransferase, mitochondrial membrane, EC 2.3.1.23
   monolysocardiolipin (1-16:0, 2-16:1, 4-18:1) + phosphatidylcholine (1-18:0, 2-18:1) → 1-acylglycerophosphocholine (18:0) + cardiolipin (1-16:0, 2-16:1, 3-18:1, 4-18:1)  (mitochondrial membrane)
   Genes: TAZ1

720. MLCL (2-18:1, 3-16:0, 4-18:1):PC (1-18:0, 2-18:1) acyltransferase, mitochondrial membrane (reversible), EC 2.3.1.23
   1-acylglycerophosphocholine (18:0) + cardiolipin (1-18:1, 2-18:1, 3-16:0, 4-18:1) → monolysocardiolipin (2-18:1, 3-16:0, 4-18:1) + phosphatidylcholine (1-18:0, 2-18:1)  (mitochondrial membrane)
   Genes: TAZ1

721. MLCL (1-16:1, 2-16:1, 4-18:1):PC (1-18:0, 2-18:1) acyltransferase, mitochondrial membrane, EC 2.3.1.23
   monolysocardiolipin (1-16:1, 2-16:1, 4-18:1) + phosphatidylcholine (1-18:0, 2-18:1) → 1-acylglycerophosphocholine (18:0) + cardiolipin (1-16:1, 2-16:1, 3-18:1, 4-18:1)  (mitochondrial membrane)
   Genes: TAZ1

722. MLCL (2-18:1, 3-16:1, 4-18:1):PC (1-18:0, 2-18:1) acyltransferase, mitochondrial membrane (reversible), EC 2.3.1.23
   1-acylglycerophosphocholine (18:0) + cardiolipin (1-18:1, 2-18:1, 3-16:1, 4-18:1) → monolysocardiolipin (2-18:1, 3-16:1, 4-18:1) + phosphatidylcholine (1-18:0, 2-18:1)  (mitochondrial membrane)
   Genes: TAZ1

723. MLCL (1-18:0, 2-16:1, 4-16:1):PC (1-18:0, 2-18:1) acyltransferase, mitochondrial membrane, EC 2.3.1.23
   monolysocardiolipin (1-18:0, 2-16:1, 4-16:1) + phosphatidylcholine (1-18:0, 2-18:1) → cardiolipin (1-18:0, 2-16:1, 3-18:1, 4-16:1) + 1-acylglycerophosphocholine (18:0)  (mitochondrial membrane)
   Genes: TAZ1

724. CL (1-18:0, 2-16:1, 3-18:1, 4-16:1) phospholipase (1-position), mitochondrial membrane, EC 3.5.1.-
   H2O + cardiolipin (1-18:0, 2-16:1, 3-18:1, 4-16:1) → H+ + monolysocardiolipin (2-16:1, 3-18:1, 4-16:1) + stearate  (mitochondrial membrane)
   Genes: AW171_hschr2407

725. MLCL (1-18:0, 2-16:1, 4-16:1):PC (1-16:0, 2-18:1) acyltransferase, mitochondrial membrane (reversible), EC 2.3.1.23
   cardiolipin (1-18:0, 2-16:1, 3-18:1, 4-16:1) + 1-acylglycerophosphocholine (16:0) → monolysocardiolipin (1-18:0, 2-16:1, 4-16:1) + phosphatidylcholine (1-16:0, 2-18:1)  (mitochondrial membrane)
   Genes: TAZ1

726. MLCL (1-18:0, 2-16:1, 4-16:1):PC (1-16:0, 2-16:1) acyltransferase, mitochondrial membrane, EC 2.3.1.23
   monolysocardiolipin (1-18:0, 2-16:1, 4-16:1) + phosphatidylcholine (1-16:0, 2-16:1) → cardiolipin (1-18:0, 2-16:1, 3-16:1, 4-16:1) + 1-acylglycerophosphocholine (16:0)  (mitochondrial membrane)
   Genes: TAZ1

727. CL (1-18:0, 2-16:1, 3-16:1, 4-16:1) phospholipase (1-position), mitochondrial membrane, EC 3.5.1.-
   H2O + cardiolipin (1-18:0, 2-16:1, 3-16:1, 4-16:1) → H+ + monolysocardiolipin (2-16:1, 3-16:1, 4-16:1) + stearate  (mitochondrial membrane)
   Genes: AW171_hschr2407

728. MLCL (1-18:0, 2-16:1, 4-16:1):PC (1-16:0, 2-16:1) acyltransferase, mitochondrial membrane (reversible), EC 2.3.1.23
   cardiolipin (1-18:0, 2-16:1, 3-16:1, 4-16:1) + 1-acylglycerophosphocholine (16:0) → monolysocardiolipin (1-18:0, 2-16:1, 4-16:1) + phosphatidylcholine (1-16:0, 2-16:1)  (mitochondrial membrane)
   Genes: TAZ1

729. MLCL (1-18:0, 2-16:1, 4-16:1):PC (1-16:1, 2-16:1) acyltransferase, mitochondrial membrane, EC 2.3.1.23
   monolysocardiolipin (1-18:0, 2-16:1, 4-16:1) + phosphatidylcholine (1-16:1, 2-16:1) → cardiolipin (1-18:0, 2-16:1, 3-16:1, 4-16:1) + 1-acylglycerophosphocholine (16:1)  (mitochondrial membrane)
   Genes: TAZ1

730. MLCL (1-18:0, 2-16:1, 4-16:1):PC (1-16:1, 2-16:1) acyltransferase, mitochondrial membrane (reversible), EC 2.3.1.23
   cardiolipin (1-18:0, 2-16:1, 3-16:1, 4-16:1) + 1-acylglycerophosphocholine (16:1) → monolysocardiolipin (1-18:0, 2-16:1, 4-16:1) + phosphatidylcholine (1-16:1, 2-16:1)  (mitochondrial membrane)
   Genes: TAZ1

731. MLCL (1-18:0, 2-16:1, 4-16:1):PC (1-18:0, 2-16:1) acyltransferase, mitochondrial membrane, EC 2.3.1.23
   monolysocardiolipin (1-18:0, 2-16:1, 4-16:1) + phosphatidylcholine (1-18:0, 2-16:1) → cardiolipin (1-18:0, 2-16:1, 3-16:1, 4-16:1) + 1-acylglycerophosphocholine (18:0)  (mitochondrial membrane)
   Genes: TAZ1

732. MLCL (1-18:0, 2-16:1, 4-16:1):PC (1-18:0, 2-16:1) acyltransferase, mitochondrial membrane (reversible), EC 2.3.1.23
   cardiolipin (1-18:0, 2-16:1, 3-16:1, 4-16:1) + 1-acylglycerophosphocholine (18:0) → monolysocardiolipin (1-18:0, 2-16:1, 4-16:1) + phosphatidylcholine (1-18:0, 2-16:1)  (mitochondrial membrane)
   Genes: TAZ1

733. MLCL (1-18:0, 2-16:1, 4-16:1):PC (1-18:1, 2-16:1) acyltransferase, mitochondrial membrane, EC 2.3.1.23
   monolysocardiolipin (1-18:0, 2-16:1, 4-16:1) + phosphatidylcholine (1-18:1, 2-16:1) → cardiolipin (1-18:0, 2-16:1, 3-16:1, 4-16:1) + 1-acylglycerophosphocholine (18:1)  (mitochondrial membrane)
   Genes: TAZ1

734. MLCL (1-18:0, 2-16:1, 4-16:1):PC (1-18:1, 2-16:1) acyltransferase, mitochondrial membrane (reversible), EC 2.3.1.23
   cardiolipin (1-18:0, 2-16:1, 3-16:1, 4-16:1) + 1-acylglycerophosphocholine (18:1) → monolysocardiolipin (1-18:0, 2-16:1, 4-16:1) + phosphatidylcholine (1-18:1, 2-16:1)  (mitochondrial membrane)
   Genes: TAZ1

735. MLCL (1-18:0, 2-16:1, 4-16:1):PC (1-16:0, 2-18:1) acyltransferase, mitochondrial membrane, EC 2.3.1.23
   monolysocardiolipin (1-18:0, 2-16:1, 4-16:1) + phosphatidylcholine (1-16:0, 2-18:1) → cardiolipin (1-18:0, 2-16:1, 3-18:1, 4-16:1) + 1-acylglycerophosphocholine (16:0)  (mitochondrial membrane)
   Genes: TAZ1

736. MLCL (1-18:0, 2-16:1, 4-16:1):PC (1-16:1, 2-18:1) acyltransferase, mitochondrial membrane (reversible), EC 2.3.1.23
   cardiolipin (1-18:0, 2-16:1, 3-18:1, 4-16:1) + 1-acylglycerophosphocholine (16:1) → monolysocardiolipin (1-18:0, 2-16:1, 4-16:1) + phosphatidylcholine (1-16:1, 2-18:1)  (mitochondrial membrane)
   Genes: TAZ1

737. MLCL (1-18:0, 2-16:1, 4-16:1):PC (1-16:1, 2-18:1) acyltransferase, mitochondrial membrane, EC 2.3.1.23
   monolysocardiolipin (1-18:0, 2-16:1, 4-16:1) + phosphatidylcholine (1-16:1, 2-18:1) → cardiolipin (1-18:0, 2-16:1, 3-18:1, 4-16:1) + 1-acylglycerophosphocholine (16:1)  (mitochondrial membrane)
   Genes: TAZ1

738. MLCL (1-18:0, 2-16:1, 4-16:1):PC (1-18:0, 2-18:1) acyltransferase, mitochondrial membrane (reversible), EC 2.3.1.23
   cardiolipin (1-18:0, 2-16:1, 3-18:1, 4-16:1) + 1-acylglycerophosphocholine (18:0) → monolysocardiolipin (1-18:0, 2-16:1, 4-16:1) + phosphatidylcholine (1-18:0, 2-18:1)  (mitochondrial membrane)
   Genes: TAZ1

739. MLCL (1-18:0, 2-16:1, 4-16:1):PC (1-18:1, 2-18:1) acyltransferase, mitochondrial membrane, EC 2.3.1.23
   monolysocardiolipin (1-18:0, 2-16:1, 4-16:1) + phosphatidylcholine (1-18:1, 2-18:1) → cardiolipin (1-18:0, 2-16:1, 3-18:1, 4-16:1) + 1-acylglycerophosphocholine (18:1)  (mitochondrial membrane)
   Genes: TAZ1

740. MLCL (1-18:0, 2-16:1, 4-16:1):PC (1-18:1, 2-18:1) acyltransferase, mitochondrial membrane (reversible), EC 2.3.1.23
   cardiolipin (1-18:0, 2-16:1, 3-18:1, 4-16:1) + 1-acylglycerophosphocholine (18:1) → monolysocardiolipin (1-18:0, 2-16:1, 4-16:1) + phosphatidylcholine (1-18:1, 2-18:1)  (mitochondrial membrane)
   Genes: TAZ1

741. MLCL (1-16:1, 2-16:1, 4-18:1):PC (1-18:1, 2-18:1) acyltransferase, mitochondrial membrane, EC 2.3.1.23
   monolysocardiolipin (1-16:1, 2-16:1, 4-18:1) + phosphatidylcholine (1-18:1, 2-18:1) → 1-acylglycerophosphocholine (18:1) + cardiolipin (1-16:1, 2-16:1, 3-18:1, 4-18:1)  (mitochondrial membrane)
   Genes: TAZ1

742. MLCL (1-16:1, 2-16:1, 4-18:1):PC (1-18:1, 2-18:1) acyltransferase, mitochondrial membrane (reversible), EC 2.3.1.23
   1-acylglycerophosphocholine (18:1) + cardiolipin (1-16:1, 2-16:1, 3-18:1, 4-18:1) → monolysocardiolipin (1-16:1, 2-16:1, 4-18:1) + phosphatidylcholine (1-18:1, 2-18:1)  (mitochondrial membrane)
   Genes: TAZ1

743. MLCL (1-16:1, 2-16:1, 4-18:1):PC (1-16:1, 2-18:1) acyltransferase, mitochondrial membrane, EC 2.3.1.23
   monolysocardiolipin (1-16:1, 2-16:1, 4-18:1) + phosphatidylcholine (1-16:1, 2-18:1) → 1-acylglycerophosphocholine (16:1) + cardiolipin (1-16:1, 2-16:1, 3-18:1, 4-18:1)  (mitochondrial membrane)
   Genes: TAZ1

744. MLCL (1-16:0, 2-16:1, 4-18:1):PC (1-16:1, 2-18:1) acyltransferase, mitochondrial membrane (reversible), EC 2.3.1.23
   1-acylglycerophosphocholine (16:1) + cardiolipin (1-16:0, 2-16:1, 3-18:1, 4-18:1) → monolysocardiolipin (1-16:0, 2-16:1, 4-18:1) + phosphatidylcholine (1-16:1, 2-18:1)  (mitochondrial membrane)
   Genes: TAZ1

745. MLCL (1-18:0, 2-16:1, 4-18:1):PC (1-16:1, 2-18:1) acyltransferase, mitochondrial membrane, EC 2.3.1.23
   monolysocardiolipin (1-18:0, 2-16:1, 4-18:1) + phosphatidylcholine (1-16:1, 2-18:1) → 1-acylglycerophosphocholine (16:1) + cardiolipin (1-18:0, 2-16:1, 3-18:1, 4-18:1)  (mitochondrial membrane)
   Genes: TAZ1

746. MLCL (1-16:1, 2-16:1, 4-18:1):PC (1-16:1, 2-18:1) acyltransferase, mitochondrial membrane (reversible), EC 2.3.1.23
   1-acylglycerophosphocholine (16:1) + cardiolipin (1-16:1, 2-16:1, 3-18:1, 4-18:1) → monolysocardiolipin (1-16:1, 2-16:1, 4-18:1) + phosphatidylcholine (1-16:1, 2-18:1)  (mitochondrial membrane)
   Genes: TAZ1

747. MLCL (1-18:1, 2-16:1, 4-18:1):PC (1-16:1, 2-18:1) acyltransferase, mitochondrial membrane, EC 2.3.1.23
   monolysocardiolipin (1-18:1, 2-16:1, 4-18:1) + phosphatidylcholine (1-16:1, 2-18:1) → 1-acylglycerophosphocholine (16:1) + cardiolipin (1-18:1, 2-16:1, 3-18:1, 4-18:1)  (mitochondrial membrane)
   Genes: TAZ1

748. MLCL (1-18:0, 2-16:1, 4-18:1):PC (1-16:1, 2-16:1) acyltransferase, mitochondrial membrane (reversible), EC 2.3.1.23
   cardiolipin (1-18:0, 2-16:1, 3-16:1, 4-18:1) + 1-acylglycerophosphocholine (16:1) → monolysocardiolipin (1-18:0, 2-16:1, 4-18:1) + phosphatidylcholine (1-16:1, 2-16:1)  (mitochondrial membrane)
   Genes: TAZ1

749. MLCL (1-18:0, 2-16:1, 4-18:1):PC (1-16:0, 2-16:1) acyltransferase, mitochondrial membrane, EC 2.3.1.23
   monolysocardiolipin (1-18:0, 2-16:1, 4-18:1) + phosphatidylcholine (1-16:0, 2-16:1) → cardiolipin (1-18:0, 2-16:1, 3-16:1, 4-18:1) + 1-acylglycerophosphocholine (16:0)  (mitochondrial membrane)
   Genes: TAZ1

750. CL (1-18:0, 2-16:1, 3-16:1, 4-18:1) phospholipase (1-position), mitochondrial membrane, EC 3.5.1.-
   H2O + cardiolipin (1-18:0, 2-16:1, 3-16:1, 4-18:1) → H+ + monolysocardiolipin (2-16:1, 3-16:1, 4-18:1) + stearate  (mitochondrial membrane)
   Genes: AW171_hschr2407

751. MLCL (1-18:0, 2-16:1, 4-18:1):PC (1-16:0, 2-16:1) acyltransferase, mitochondrial membrane (reversible), EC 2.3.1.23
   cardiolipin (1-18:0, 2-16:1, 3-16:1, 4-18:1) + 1-acylglycerophosphocholine (16:0) → monolysocardiolipin (1-18:0, 2-16:1, 4-18:1) + phosphatidylcholine (1-16:0, 2-16:1)  (mitochondrial membrane)
   Genes: TAZ1

752. MLCL (1-18:0, 2-16:1, 4-18:1):PC (1-16:1, 2-16:1) acyltransferase, mitochondrial membrane, EC 2.3.1.23
   monolysocardiolipin (1-18:0, 2-16:1, 4-18:1) + phosphatidylcholine (1-16:1, 2-16:1) → cardiolipin (1-18:0, 2-16:1, 3-16:1, 4-18:1) + 1-acylglycerophosphocholine (16:1)  (mitochondrial membrane)
   Genes: TAZ1

753. MLCL (1-18:0, 2-16:1, 4-18:1):PC (1-18:0, 2-16:1) acyltransferase, mitochondrial membrane (reversible), EC 2.3.1.23
   cardiolipin (1-18:0, 2-16:1, 3-16:1, 4-18:1) + 1-acylglycerophosphocholine (18:0) → monolysocardiolipin (1-18:0, 2-16:1, 4-18:1) + phosphatidylcholine (1-18:0, 2-16:1)  (mitochondrial membrane)
   Genes: TAZ1

754. MLCL (1-18:0, 2-16:1, 4-18:1):PC (1-18:0, 2-16:1) acyltransferase, mitochondrial membrane, EC 2.3.1.23
   monolysocardiolipin (1-18:0, 2-16:1, 4-18:1) + phosphatidylcholine (1-18:0, 2-16:1) → cardiolipin (1-18:0, 2-16:1, 3-16:1, 4-18:1) + 1-acylglycerophosphocholine (18:0)  (mitochondrial membrane)
   Genes: TAZ1

755. MLCL (1-18:0, 2-16:1, 4-18:1):PC (1-18:1, 2-16:1) acyltransferase, mitochondrial membrane (reversible), EC 2.3.1.23
   cardiolipin (1-18:0, 2-16:1, 3-16:1, 4-18:1) + 1-acylglycerophosphocholine (18:1) → monolysocardiolipin (1-18:0, 2-16:1, 4-18:1) + phosphatidylcholine (1-18:1, 2-16:1)  (mitochondrial membrane)
   Genes: TAZ1

756. MLCL (1-18:0, 2-16:1, 4-18:1):PC (1-18:1, 2-16:1) acyltransferase, mitochondrial membrane, EC 2.3.1.23
   monolysocardiolipin (1-18:0, 2-16:1, 4-18:1) + phosphatidylcholine (1-18:1, 2-16:1) → cardiolipin (1-18:0, 2-16:1, 3-16:1, 4-18:1) + 1-acylglycerophosphocholine (18:1)  (mitochondrial membrane)
   Genes: TAZ1

757. MLCL (1-18:0, 2-16:1, 4-18:1):PC (1-18:1, 2-18:1) acyltransferase, mitochondrial membrane (reversible), EC 2.3.1.23
   1-acylglycerophosphocholine (18:1) + cardiolipin (1-18:0, 2-16:1, 3-18:1, 4-18:1) → monolysocardiolipin (1-18:0, 2-16:1, 4-18:1) + phosphatidylcholine (1-18:1, 2-18:1)  (mitochondrial membrane)
   Genes: TAZ1

758. MLCL (1-18:0, 2-16:1, 4-18:1):PC (1-16:0, 2-18:1) acyltransferase, mitochondrial membrane, EC 2.3.1.23
   monolysocardiolipin (1-18:0, 2-16:1, 4-18:1) + phosphatidylcholine (1-16:0, 2-18:1) → 1-acylglycerophosphocholine (16:0) + cardiolipin (1-18:0, 2-16:1, 3-18:1, 4-18:1)  (mitochondrial membrane)
   Genes: TAZ1

759. MLCL (1-16:1, 2-16:1, 4-18:1):PC (1-16:0, 2-18:1) acyltransferase, mitochondrial membrane (reversible), EC 2.3.1.23
   1-acylglycerophosphocholine (16:0) + cardiolipin (1-16:1, 2-16:1, 3-18:1, 4-18:1) → monolysocardiolipin (1-16:1, 2-16:1, 4-18:1) + phosphatidylcholine (1-16:0, 2-18:1)  (mitochondrial membrane)
   Genes: TAZ1

760. MLCL (1-16:0, 2-18:1, 4-16:1):PC (1-16:0, 2-18:1) acyltransferase, mitochondrial membrane, EC 2.3.1.23
   monolysocardiolipin (1-16:0, 2-18:1, 4-16:1) + phosphatidylcholine (1-16:0, 2-18:1) → cardiolipin (1-16:0, 2-18:1, 3-18:1, 4-16:1) + 1-acylglycerophosphocholine (16:0)  (mitochondrial membrane)
   Genes: TAZ1

761. CL (1-16:0, 2-18:1, 3-18:1, 4-16:1) phospholipase (1-position), mitochondrial membrane, EC 3.5.1.-
   H2O + cardiolipin (1-16:0, 2-18:1, 3-18:1, 4-16:1) → H+ + palmitate + monolysocardiolipin (2-18:1, 3-18:1, 4-16:1)  (mitochondrial membrane)
   Genes: AW171_hschr2407

762. MLCL (1-16:0, 2-18:1, 4-16:1):PC (1-16:0, 2-18:1) acyltransferase, mitochondrial membrane (reversible), EC 2.3.1.23
   cardiolipin (1-16:0, 2-18:1, 3-18:1, 4-16:1) + 1-acylglycerophosphocholine (16:0) → monolysocardiolipin (1-16:0, 2-18:1, 4-16:1) + phosphatidylcholine (1-16:0, 2-18:1)  (mitochondrial membrane)
   Genes: TAZ1

763. MLCL (1-16:0, 2-18:1, 4-16:1):PC (1-16:0, 2-16:1) acyltransferase, mitochondrial membrane, EC 2.3.1.23
   monolysocardiolipin (1-16:0, 2-18:1, 4-16:1) + phosphatidylcholine (1-16:0, 2-16:1) → cardiolipin (1-16:0, 2-18:1, 3-16:1, 4-16:1) + 1-acylglycerophosphocholine (16:0)  (mitochondrial membrane)
   Genes: TAZ1

764. CL (1-16:0, 2-18:1, 3-16:1, 4-16:1) phospholipase (1-position), mitochondrial membrane, EC 3.5.1.-
   H2O + cardiolipin (1-16:0, 2-18:1, 3-16:1, 4-16:1) → H+ + palmitate + monolysocardiolipin (2-18:1, 3-16:1, 4-16:1)  (mitochondrial membrane)
   Genes: AW171_hschr2407

765. MLCL (1-16:0, 2-18:1, 4-16:1):PC (1-16:0, 2-16:1) acyltransferase, mitochondrial membrane (reversible), EC 2.3.1.23
   cardiolipin (1-16:0, 2-18:1, 3-16:1, 4-16:1) + 1-acylglycerophosphocholine (16:0) → monolysocardiolipin (1-16:0, 2-18:1, 4-16:1) + phosphatidylcholine (1-16:0, 2-16:1)  (mitochondrial membrane)
   Genes: TAZ1

766. MLCL (1-16:0, 2-18:1, 4-16:1):PC (1-16:1, 2-16:1) acyltransferase, mitochondrial membrane, EC 2.3.1.23
   monolysocardiolipin (1-16:0, 2-18:1, 4-16:1) + phosphatidylcholine (1-16:1, 2-16:1) → cardiolipin (1-16:0, 2-18:1, 3-16:1, 4-16:1) + 1-acylglycerophosphocholine (16:1)  (mitochondrial membrane)
   Genes: TAZ1

767. MLCL (1-16:0, 2-18:1, 4-16:1):PC (1-16:1, 2-16:1) acyltransferase, mitochondrial membrane (reversible), EC 2.3.1.23
   cardiolipin (1-16:0, 2-18:1, 3-16:1, 4-16:1) + 1-acylglycerophosphocholine (16:1) → monolysocardiolipin (1-16:0, 2-18:1, 4-16:1) + phosphatidylcholine (1-16:1, 2-16:1)  (mitochondrial membrane)
   Genes: TAZ1

768. MLCL (1-16:0, 2-18:1, 4-16:1):PC (1-18:0, 2-16:1) acyltransferase, mitochondrial membrane, EC 2.3.1.23
   monolysocardiolipin (1-16:0, 2-18:1, 4-16:1) + phosphatidylcholine (1-18:0, 2-16:1) → cardiolipin (1-16:0, 2-18:1, 3-16:1, 4-16:1) + 1-acylglycerophosphocholine (18:0)  (mitochondrial membrane)
   Genes: TAZ1

769. MLCL (1-16:0, 2-18:1, 4-16:1):PC (1-18:0, 2-16:1) acyltransferase, mitochondrial membrane (reversible), EC 2.3.1.23
   cardiolipin (1-16:0, 2-18:1, 3-16:1, 4-16:1) + 1-acylglycerophosphocholine (18:0) → monolysocardiolipin (1-16:0, 2-18:1, 4-16:1) + phosphatidylcholine (1-18:0, 2-16:1)  (mitochondrial membrane)
   Genes: TAZ1

770. MLCL (1-16:0, 2-18:1, 4-16:1):PC (1-18:1, 2-16:1) acyltransferase, mitochondrial membrane, EC 2.3.1.23
   monolysocardiolipin (1-16:0, 2-18:1, 4-16:1) + phosphatidylcholine (1-18:1, 2-16:1) → cardiolipin (1-16:0, 2-18:1, 3-16:1, 4-16:1) + 1-acylglycerophosphocholine (18:1)  (mitochondrial membrane)
   Genes: TAZ1

771. MLCL (1-16:0, 2-18:1, 4-16:1):PC (1-18:1, 2-16:1) acyltransferase, mitochondrial membrane (reversible), EC 2.3.1.23
   cardiolipin (1-16:0, 2-18:1, 3-16:1, 4-16:1) + 1-acylglycerophosphocholine (18:1) → monolysocardiolipin (1-16:0, 2-18:1, 4-16:1) + phosphatidylcholine (1-18:1, 2-16:1)  (mitochondrial membrane)
   Genes: TAZ1

772. MLCL (1-16:0, 2-18:1, 4-16:1):PC (1-16:1, 2-18:1) acyltransferase, mitochondrial membrane, EC 2.3.1.23
   monolysocardiolipin (1-16:0, 2-18:1, 4-16:1) + phosphatidylcholine (1-16:1, 2-18:1) → cardiolipin (1-16:0, 2-18:1, 3-18:1, 4-16:1) + 1-acylglycerophosphocholine (16:1)  (mitochondrial membrane)
   Genes: TAZ1

773. MLCL (1-16:0, 2-18:1, 4-16:1):PC (1-16:1, 2-18:1) acyltransferase, mitochondrial membrane (reversible), EC 2.3.1.23
   cardiolipin (1-16:0, 2-18:1, 3-18:1, 4-16:1) + 1-acylglycerophosphocholine (16:1) → monolysocardiolipin (1-16:0, 2-18:1, 4-16:1) + phosphatidylcholine (1-16:1, 2-18:1)  (mitochondrial membrane)
   Genes: TAZ1

774. MLCL (1-16:0, 2-18:1, 4-16:1):PC (1-18:0, 2-18:1) acyltransferase, mitochondrial membrane, EC 2.3.1.23
   monolysocardiolipin (1-16:0, 2-18:1, 4-16:1) + phosphatidylcholine (1-18:0, 2-18:1) → cardiolipin (1-16:0, 2-18:1, 3-18:1, 4-16:1) + 1-acylglycerophosphocholine (18:0)  (mitochondrial membrane)
   Genes: TAZ1